One subsystem of Path2Models BMID000000141885, a genome-scale metabolic model of Marinomonas sp. (strain MWYL1): 3 reactions and 5 genes.
The model assigns no subsystems; reactions are grouped by the KEGG pathway of their KEGG reaction, so a group may be only a fragment of its pathway. Arrows are two-way because the pipeline did not curate directions.

1. succinyl-CoA:acetoacetate CoA-transferase, EC 2.8.3.5
   acetoacetate + succinyl-CoA(5-) ⇌ acetoacetyl-CoA(4-) + succinate(2-)  (intracellular)
   Genes: Mmwyl1_3054 or Mmwyl1_3055

2. Acetyl-CoA:acetyl-CoA C-acetyltransferase, EC 2.3.1.16, 2.3.1.9
   CoA + acetoacetyl-CoA(4-) ⇌ 2 acetyl-CoA(4-)  (intracellular)
   Genes: Mmwyl1_3053 or Mmwyl1_3097

3. (S)-3-hydroxy-3-methylglutaryl-CoA acetoacetate-lyase (acetyl-CoA-forming), EC 4.1.3.4
   acetoacetate + acetyl-CoA(4-) ⇌ (3S)-3-hydroxy-3-methylglutaryl-CoA(5-)  (intracellular)
   Genes: Mmwyl1_1472

Subsystem: Synthesis and degradation of ketone bodies